XMP biosynthesis via salvage pathway in Lactobacillus hominis DSM 23910 = CRBIP 24.179

Class: Purine metabolism. Proteins placed by automatic annotation (unreviewed entries).

Sub-pathway: XMP from xanthine
Step 1 of 1: xanthine phosphoribosyltransferase (EC 2.4.2.22). Genes: xpt (BN55_06985, I7L5B5)
  XMP + diphosphate = xanthine + 5-phospho-alpha-D-ribose 1-diphosphate [RHEA:10800]
